Organism: Jatropha curcas
Source: PlantRegMap
Method: promoter scan with the factor's binding motif, no further support

Genes with the motif in their promoter (824):
Jcr4S00207.60, Jcr4S21911.10, Jcr4S00855.100, Jcr4S00288.80, Jcr4S00056.30, Jcr4S01510.10, Jcr4S05089.10, Jcr4S01114.90, Jcr4S16151.20, Jcr4S00070.100, Jcr4S05271.10, Jcr4U35592.10, Jcr4S04122.10, Jcr4S11992.10, Jcr4S13641.10, Jcr4S00715.30, Jcr4S04237.30, Jcr4S00460.10, Jcr4S01405.50, Jcr4S25402.10, Jcr4S00499.40, Jcr4S26772.10, Jcr4S04508.10, Jcr4S01233.50, Jcr4S20511.30,
Jcr4S15401.10, Jcr4S02471.10, Jcr4U33358.10, Jcr4S00003.70, Jcr4S21285.30, Jcr4S03146.130, Jcr4S08638.20, Jcr4U33098.10, Jcr4S00888.60, Jcr4S08535.10, Jcr4S00292.70, Jcr4S00022.300, Jcr4S19795.10, Jcr4S02668.40, Jcr4U33031.10, Jcr4S03879.30, Jcr4S01561.40, Jcr4S06612.20, Jcr4S02106.60, Jcr4S02726.10, Jcr4S01422.50, Jcr4S01766.120, Jcr4S07062.10, Jcr4S08600.10, Jcr4S08426.30,
Jcr4S11928.20, Jcr4S02037.30, Jcr4S12284.50, Jcr4S00089.60, Jcr4S02096.30, Jcr4S00470.70, Jcr4S01521.30, Jcr4S00865.50, Jcr4S00008.270, Jcr4S02673.10, Jcr4S00345.160, Jcr4S01291.80, Jcr4S02839.20, Jcr4S06591.20, Jcr4S17611.10, Jcr4S00476.20, Jcr4S00375.110, Jcr4S13430.20, Jcr4S19039.10, Jcr4S02034.70, Jcr4S01401.10, Jcr4S00472.70, Jcr4S02253.30, Jcr4S11235.10, Jcr4S04757.10,
Jcr4S01003.80, Jcr4S11554.10, Jcr4U31280.20, Jcr4S00920.20, Jcr4S04818.30, Jcr4S04765.20, Jcr4U28835.10, Jcr4S08570.10, Jcr4S20320.20, Jcr4S03921.40, Jcr4S26683.20, Jcr4S08998.30, Jcr4S05853.30, Jcr4S15830.30, Jcr4S05289.60, Jcr4S03342.10, Jcr4S00744.20, Jcr4U36858.10, Jcr4S03923.20, Jcr4S09294.30, Jcr4S00064.30, Jcr4S01526.80, Jcr4S10928.50, Jcr4S05731.10, Jcr4S00558.80,
Jcr4S04106.20, Jcr4S01230.30, Jcr4S28625.10, Jcr4S02662.40, Jcr4S06342.40, Jcr4S13869.30, Jcr4S09500.10, Jcr4S20766.20, Jcr4S03819.10, Jcr4S12611.20, Jcr4S02373.20, Jcr4S00050.130, Jcr4S19731.10, Jcr4S01802.30, Jcr4S17223.20, Jcr4S07726.70, Jcr4S13475.20, Jcr4S12599.20, Jcr4S02649.30, Jcr4S15705.10, Jcr4S15807.10, Jcr4S01853.40, Jcr4S04174.20, Jcr4S05483.10, Jcr4S02699.10,
Jcr4S01569.50, Jcr4S00457.40, Jcr4S02226.20, Jcr4S09731.20, Jcr4S10555.10, Jcr4S14042.10, Jcr4S08083.30, Jcr4S09173.20, Jcr4S00661.100, Jcr4S00265.80, Jcr4S00715.20, Jcr4S03805.10, Jcr4S02196.80, Jcr4S02039.100, Jcr4S21399.20, Jcr4S26470.10, Jcr4S00704.40, Jcr4S01305.30, Jcr4S11396.50, Jcr4S00742.50, Jcr4S25247.30, Jcr4S01647.50, Jcr4S15653.20, Jcr4S02115.60, Jcr4S02342.10,
Jcr4S00673.20, Jcr4S00126.60, Jcr4S09579.10, Jcr4S01952.20, Jcr4S26758.20, Jcr4S00576.40, Jcr4S19024.10, Jcr4S11444.20, Jcr4S02647.10, Jcr4S00488.30, Jcr4S20056.10, Jcr4S03348.30, Jcr4S00232.150, Jcr4S09027.30, Jcr4S07310.10, Jcr4S14573.10, Jcr4S00017.10, Jcr4S14730.10, Jcr4S02372.10, Jcr4S00524.80, Jcr4S11038.30, Jcr4S00024.130, Jcr4S01988.70, Jcr4S14410.20, Jcr4S03304.50,
Jcr4S16125.10, Jcr4S03927.40, Jcr4S20839.50, Jcr4S10044.10, Jcr4S02768.10, Jcr4S07726.60, Jcr4S01178.20, Jcr4S03574.20, Jcr4U29544.10, Jcr4S02652.70, Jcr4S02049.10, Jcr4S00098.290, Jcr4S12103.10, Jcr4S02898.70, Jcr4S00027.170, Jcr4S01905.10, Jcr4S01498.20, Jcr4S01890.10, Jcr4S04800.40, Jcr4S21288.10, Jcr4S00381.30, Jcr4S03061.20, Jcr4S00340.50, Jcr4S02527.20, Jcr4S01363.10,
Jcr4S04739.40, Jcr4S05334.30, Jcr4S04797.10, Jcr4S12783.20, Jcr4S00909.50, Jcr4S17700.20, Jcr4S00686.70, Jcr4S01963.20, Jcr4S11045.20, Jcr4S05415.40, Jcr4S28240.10, Jcr4S01747.40, Jcr4S03546.40, Jcr4S09885.10, Jcr4S21405.30, Jcr4S00548.10, Jcr4S00951.80, Jcr4S02106.70, Jcr4S21941.10, Jcr4S19790.10, Jcr4U29914.20, Jcr4U30459.10, Jcr4S19863.10, Jcr4S10277.10, Jcr4S05543.40,
Jcr4S01311.10, Jcr4U32903.10, Jcr4S00656.10, Jcr4S00219.20, Jcr4S00661.90, Jcr4S22182.20, Jcr4S19580.10, Jcr4S01741.20, Jcr4S04717.40, Jcr4S06420.20, Jcr4S04354.60, Jcr4S26783.20, Jcr4S00441.50, Jcr4S03755.10, Jcr4S02879.30, Jcr4S04077.10, Jcr4S02633.20, Jcr4S01475.10, Jcr4S00562.70, Jcr4S00610.130, Jcr4S01082.30, Jcr4S13974.10, Jcr4U34885.10, Jcr4S00523.10, Jcr4S05506.10,
Jcr4S00962.30, Jcr4S14641.10, Jcr4S05614.10, Jcr4S01051.20, Jcr4S04625.20, Jcr4S00029.10, Jcr4S11135.10, Jcr4S00753.30, Jcr4S00685.50, Jcr4S02584.30, Jcr4S00158.60, Jcr4S03642.50, Jcr4S01431.50, Jcr4S01982.10, Jcr4S04135.10, Jcr4S07412.10, Jcr4S03059.40, Jcr4S00656.60, Jcr4S26776.10, Jcr4S05301.20, Jcr4S02159.60, Jcr4S00061.110, Jcr4S13254.10, Jcr4S01749.40, Jcr4S03539.40,
Jcr4S12384.10, Jcr4S03595.10, Jcr4U31078.20, Jcr4S05937.50, Jcr4S19620.30, Jcr4S13778.10, Jcr4S03432.30, Jcr4S00266.140, Jcr4S10886.20, Jcr4S03297.40, Jcr4S02674.60, Jcr4S07262.10, Jcr4S00323.90, Jcr4S28163.10, Jcr4S00071.240, Jcr4S00539.110, Jcr4S02201.20, Jcr4S16010.10, Jcr4S05954.20, Jcr4S15258.10, Jcr4S09449.20, Jcr4S19262.20, Jcr4S09156.10, Jcr4S17175.10, Jcr4S00023.40,
Jcr4S16713.10, Jcr4U33115.10, Jcr4S28158.10, Jcr4U29859.10, Jcr4S18314.10, Jcr4S05003.60, Jcr4S04186.40, Jcr4S03584.30, Jcr4S12263.10, Jcr4S21556.40, Jcr4S02803.20, Jcr4S00306.20, Jcr4S01164.60, Jcr4S24606.10, Jcr4S06277.40, Jcr4S02770.70, Jcr4S08557.10, Jcr4S17311.10, Jcr4S25585.10, Jcr4S00674.10, Jcr4U31319.10, Jcr4S01114.80, Jcr4S11014.40, Jcr4S07029.20, Jcr4S20511.40,
Jcr4S02320.60, Jcr4S01084.20, Jcr4S09212.10, Jcr4S04690.10, Jcr4S06097.50, Jcr4S16850.20, Jcr4S00975.40, Jcr4S00889.60, Jcr4U32159.10, Jcr4S06874.30, Jcr4S04174.10, Jcr4S02856.30, Jcr4S04049.30, Jcr4U29910.20, Jcr4S06618.10, Jcr4S02160.30, Jcr4S00398.50, Jcr4S00225.60, Jcr4S04632.20, Jcr4S00022.340, Jcr4S13832.20, Jcr4S02882.30, Jcr4S03890.20, Jcr4S01357.50, Jcr4S12739.20,
Jcr4S02071.70, Jcr4S19981.10, Jcr4S00895.10, Jcr4S00338.20, Jcr4S06578.10, Jcr4S13666.10, Jcr4S00698.20, Jcr4S02982.20, Jcr4S05680.10, Jcr4S08470.10, Jcr4S26874.10, Jcr4S01966.10, Jcr4S09626.10, Jcr4S01164.20, Jcr4S08268.20, Jcr4S21452.10, Jcr4S16359.20, Jcr4U30810.10, Jcr4S01510.80, Jcr4S03036.30, Jcr4S01456.10, Jcr4S07821.10, Jcr4S00798.90, Jcr4S02669.70, Jcr4S00636.30,
Jcr4S02571.30, Jcr4S09280.20, Jcr4S01102.100, Jcr4S01729.30, Jcr4S10918.30, Jcr4S27538.30, Jcr4S03091.10, Jcr4S02940.50, Jcr4S01341.40, Jcr4S01670.10, Jcr4S06955.30, Jcr4S27700.30, Jcr4S09624.10, Jcr4S00132.40, Jcr4S00679.90, Jcr4U31005.70, Jcr4S17900.10, Jcr4S00352.80, Jcr4S17598.10, Jcr4S13904.10, Jcr4S06826.40, Jcr4S08159.10, Jcr4S00568.30, Jcr4S01116.20, Jcr4S07650.10,
Jcr4S00334.80, Jcr4S00524.130, Jcr4S17000.10, Jcr4S00113.40, Jcr4S02258.20, Jcr4S00045.220, Jcr4S00562.10, Jcr4S06755.40, Jcr4S05297.10, Jcr4S07860.10, Jcr4S00361.100, Jcr4S01084.10, Jcr4S00529.30, Jcr4S00679.70, Jcr4U33337.10, Jcr4S03578.10, Jcr4S02917.10, Jcr4S06918.10, Jcr4S04220.40, Jcr4S09262.30, Jcr4S02665.10, Jcr4S01988.50, Jcr4S00135.70, Jcr4S07927.10, Jcr4U29358.20,
Jcr4S01679.40, Jcr4S10762.40, Jcr4S01946.10, Jcr4S09756.60, Jcr4S22678.10, Jcr4S03634.20, Jcr4S20450.20, Jcr4S06011.40, Jcr4S00686.120, Jcr4S00643.50, Jcr4S26980.10, Jcr4S03304.40, Jcr4S12301.30, Jcr4S21265.10, Jcr4S11546.20, Jcr4S12602.30, Jcr4S09080.10, Jcr4S06347.20, Jcr4S03757.30, Jcr4S02700.20, Jcr4S07239.40, Jcr4S12402.100, Jcr4S04028.40, Jcr4U30838.10, Jcr4S10152.40,
Jcr4S26136.20, Jcr4S01539.10, Jcr4S00344.100, Jcr4S18543.10, Jcr4S14729.10, Jcr4S02130.20, Jcr4S00899.90, Jcr4S23084.10, Jcr4S05334.20, Jcr4S01959.20, Jcr4S11396.60, Jcr4S01032.30, Jcr4S27407.10, Jcr4S01312.20, Jcr4U32056.10, Jcr4S01020.50, Jcr4S14468.10, Jcr4U32715.10, Jcr4S03544.10, Jcr4S01996.70, Jcr4U29413.20, Jcr4S00067.220, Jcr4S20179.10, Jcr4U35165.10, Jcr4S04057.20,
Jcr4S00672.60, Jcr4S00945.50, Jcr4S01601.20, Jcr4S00018.50, Jcr4S11651.10, Jcr4S05693.50, Jcr4S00003.210, Jcr4S00646.30, Jcr4S06651.10, Jcr4S25516.20, Jcr4U28857.10, Jcr4S01291.70, Jcr4S00033.130, Jcr4S06774.20, Jcr4S00504.110, Jcr4S01614.60, Jcr4S16359.10, Jcr4S02209.30, Jcr4S03670.10, Jcr4S03477.20, Jcr4S00605.30, Jcr4S15461.10, Jcr4S12977.10, Jcr4U29446.10, Jcr4S00074.150,
Jcr4S10119.10, Jcr4S02034.80, Jcr4S15461.20, Jcr4S00295.130, Jcr4S03274.20, Jcr4S13832.30, Jcr4S09909.10, Jcr4S00314.10, Jcr4S26253.10, Jcr4S01679.30, Jcr4S12520.40, Jcr4S04372.30, Jcr4S05981.20, Jcr4S22662.10, Jcr4S02933.10, Jcr4S06707.10, Jcr4S02312.50, Jcr4S00129.90, Jcr4S06443.10, Jcr4S03262.40, Jcr4S14686.10, Jcr4U29250.10, Jcr4S28298.10, Jcr4S26950.10, Jcr4S04316.50,
Jcr4S07735.10, Jcr4S02633.30, Jcr4S00091.10, Jcr4S02096.20, Jcr4S07733.30, Jcr4S16786.10, Jcr4S06341.10, Jcr4S01521.20, Jcr4S00021.240, Jcr4U32839.10, Jcr4S01237.110, Jcr4S07028.30, Jcr4S03876.10, Jcr4S24719.20, Jcr4S02906.30, Jcr4S00851.90, Jcr4S00022.160, Jcr4S11324.10, Jcr4S04524.10, Jcr4S03545.20, Jcr4S01041.10, Jcr4S02074.50, Jcr4S00002.20, Jcr4S18578.10, Jcr4U31978.10,
Jcr4S08135.20, Jcr4S02915.60, Jcr4S03461.30, Jcr4S00061.100, Jcr4S08802.30, Jcr4S00538.70, Jcr4S00103.30, Jcr4S02346.30, Jcr4S01929.10, Jcr4S09645.20, Jcr4S06378.20, Jcr4S00508.40, Jcr4S03146.30, Jcr4S01539.20, Jcr4U33107.10, Jcr4S20972.20, Jcr4S01858.20, Jcr4S01306.30, Jcr4S00700.130, Jcr4S00139.100, Jcr4S09530.10, Jcr4S00004.160, Jcr4S24993.20, Jcr4S00575.60, Jcr4S00038.120,
Jcr4S23093.10, Jcr4S01510.50, Jcr4S00128.100, Jcr4S16923.20, Jcr4S06840.10, Jcr4S04643.20, Jcr4U31618.20, Jcr4S27863.10, Jcr4S00219.40, Jcr4S09408.40, Jcr4S02862.60, Jcr4S18913.10, Jcr4S05989.20, Jcr4U37561.10, Jcr4S06432.10, Jcr4S07428.10, Jcr4S06751.10, Jcr4S00592.30, Jcr4S16801.10, Jcr4U38919.10, Jcr4S10125.10, Jcr4S09392.20, Jcr4S01278.30, Jcr4S06841.20, Jcr4S07381.10,
Jcr4S01352.90, Jcr4S09211.20, Jcr4S08642.20, Jcr4S17248.10, Jcr4S02856.10, Jcr4S00030.270, Jcr4S00437.20, Jcr4S01099.10, Jcr4S05042.20, Jcr4S02942.20, Jcr4S03184.20, Jcr4S04393.40, Jcr4S07284.20, Jcr4U31320.10, Jcr4S25383.10, Jcr4S06862.10, Jcr4S07314.10, Jcr4S01235.10, Jcr4S12583.10, Jcr4S00030.280, Jcr4S17283.10, Jcr4S02731.10, Jcr4S00587.30, Jcr4S08484.20, Jcr4S00380.80,
Jcr4U38411.10, Jcr4S13619.10, Jcr4S09689.10, Jcr4S06721.30, Jcr4U31454.10, Jcr4S04000.10, Jcr4S08278.20, Jcr4S01901.20, Jcr4S00363.150, Jcr4S01114.60, Jcr4S06602.40, Jcr4S02722.30, Jcr4S17695.10, Jcr4U29053.30, Jcr4S00622.70, Jcr4S04757.20, Jcr4S02087.10, Jcr4S00057.280, Jcr4S05584.50, Jcr4S11041.20, Jcr4S26759.10, Jcr4S05424.20, Jcr4S00058.40, Jcr4S04433.20, Jcr4S02216.70,
Jcr4S06978.20, Jcr4U29433.10, Jcr4S01197.40, Jcr4S00690.20, Jcr4S02150.30, Jcr4S02016.30, Jcr4S12573.10, Jcr4S13254.20, Jcr4S00484.40, Jcr4U32318.10, Jcr4S01188.20, Jcr4S00580.50, Jcr4S01270.40, Jcr4S16277.10, Jcr4S02103.10, Jcr4S01748.30, Jcr4S00149.60, Jcr4S16719.10, Jcr4S11620.10, Jcr4S01452.30, Jcr4S00091.50, Jcr4U39085.10, Jcr4S25164.10, Jcr4S01034.10, Jcr4S07263.10,
Jcr4S01732.80, Jcr4S00018.30, Jcr4S08396.30, Jcr4S05619.10, Jcr4S03727.10, Jcr4S01200.20, Jcr4S07339.30, Jcr4S00464.120, Jcr4U33597.10, Jcr4S21408.10, Jcr4S01192.10, Jcr4S00151.80, Jcr4S01351.30, Jcr4S01599.20, Jcr4S01503.10, Jcr4S07300.20, Jcr4S00085.60, Jcr4S00069.10, Jcr4S16923.10, Jcr4S03937.10, Jcr4U29905.10, Jcr4S00657.20, Jcr4S03761.20, Jcr4S19405.10, Jcr4S05732.40,
Jcr4U28980.20, Jcr4S25539.10, Jcr4S03834.30, Jcr4S12670.10, Jcr4S21399.10, Jcr4U30264.10, Jcr4S06034.10, Jcr4S16538.10, Jcr4S13946.10, Jcr4S00021.100, Jcr4S05402.10, Jcr4S25907.10, Jcr4S01214.20, Jcr4S01429.10, Jcr4S02501.70, Jcr4S07284.10, Jcr4S06881.20, Jcr4S08807.20, Jcr4S00359.80, Jcr4S19181.20, Jcr4S02616.40, Jcr4U30948.10, Jcr4S06970.30, Jcr4S10551.10, Jcr4S05734.30,
Jcr4S02171.40, Jcr4S04587.20, Jcr4S04009.10, Jcr4S00284.70, Jcr4U29752.10, Jcr4S26771.10, Jcr4S04949.10, Jcr4U32205.20, Jcr4S16858.30, Jcr4S02497.70, Jcr4S06841.10, Jcr4S03064.10, Jcr4S00112.90, Jcr4S04438.10, Jcr4S00008.360, Jcr4S00327.30, Jcr4S13344.10, Jcr4S11270.20, Jcr4S21220.30, Jcr4U32292.20, Jcr4S01275.30, Jcr4S00021.320, Jcr4S01782.10, Jcr4S06759.10, Jcr4S25119.10,
Jcr4S00708.30, Jcr4S04692.10, Jcr4S00313.80, Jcr4S02166.20, Jcr4S14553.20, Jcr4U32267.10, Jcr4S20767.10, Jcr4S00987.10, Jcr4S00962.20, Jcr4S00652.30, Jcr4S01650.100, Jcr4S02805.120, Jcr4S00340.90, Jcr4S02850.20, Jcr4S16786.20, Jcr4S19181.10, Jcr4S00244.100, Jcr4S06102.20, Jcr4S01666.120, Jcr4S00414.50, Jcr4S00057.100, Jcr4S15475.10, Jcr4S06115.20, Jcr4S21405.20, Jcr4S00848.20,
Jcr4S03757.20, Jcr4S20032.50, Jcr4S02746.10, Jcr4S00001.100, Jcr4S08288.10, Jcr4S03778.30, Jcr4S16702.30, Jcr4U35873.10, Jcr4S14940.10, Jcr4S01901.90, Jcr4S24164.10, Jcr4S00524.140, Jcr4S02649.10, Jcr4S10554.10, Jcr4S02036.20, Jcr4S03619.20, Jcr4S03366.10, Jcr4S10704.10, Jcr4S03158.10, Jcr4S00158.70, Jcr4S00100.190, Jcr4S18869.10, Jcr4U28750.10, Jcr4S01163.20, Jcr4S13036.30,
Jcr4S00432.80, Jcr4S08535.40, Jcr4S01187.50, Jcr4S07908.10, Jcr4S00704.50, Jcr4S09946.20, Jcr4S08333.10, Jcr4S11720.10, Jcr4S26017.10, Jcr4S01180.70, Jcr4S11831.10, Jcr4S25572.10, Jcr4S11480.10, Jcr4S21572.50, Jcr4S20780.10, Jcr4S00418.50, Jcr4S10313.10, Jcr4S06367.10, Jcr4S02581.40, Jcr4S06246.20, Jcr4S00408.10, Jcr4S01536.60, Jcr4S01221.60, Jcr4S13015.20

Regulon: Jcr4S00586.10 targets
